L-proline degradation into L-glutamate in Martelella alba

Class: Amino-acid degradation. Proteins placed by automatic annotation (unreviewed entries).

Sub-pathway: L-glutamate from L-proline
Step 2 of 2: L-glutamate gamma-semialdehyde dehydrogenase (EC 1.2.1.88); proline dehydrogenase (EC 1.5.5.2). Genes: putA (FJU08_14555, A0A506U7Z5)
  L-glutamate 5-semialdehyde + NAD(+) + H2O = L-glutamate + NADH + 2 H(+) [RHEA:30235]
  L-proline + a quinone = (S)-1-pyrroline-5-carboxylate + a quinol + H(+) [RHEA:23784]
